Organism: Staphylococcus argenteus. Proteins placed by automatic annotation (unreviewed entries).

Sub-pathway: CO(2) and NH(3) from urea (urease route)
Step 1 of 1: urease (EC 3.5.1.5). Genes: ureC (BN1326_140084, A0A7U7JQW3), ureB (BN1326_140083, A0A7U7JQW6), ureA (BN1326_140082, A0A7U7JR36)
  urea + 2 H2O + H(+) = hydrogencarbonate + 2 NH4(+) [RHEA:20557]

Pathway: urea degradation (nitrogen metabolism) in Staphylococcus argenteus.
